FAD biosynthesis in Thermoflavifilum aggregans

Class: Cofactor biosynthesis. Proteins placed by automatic annotation (unreviewed entries).

Sub-pathway: FAD from FMN
Step 1 of 1: FAD synthase (EC 2.7.7.2); riboflavin kinase (EC 2.7.1.26). Genes: BXY57_1808 (A0A2M9CWB3)
  FMN + ATP + H(+) = FAD + diphosphate [RHEA:17237]
  riboflavin + ATP = FMN + ADP + H(+) [RHEA:14357]
